Protein biosynthesis > aminoacyl-tRNA synthetase activities > glycine-tRNA ligase
Avicennia marina, MapMan bin assignment (PLAZA 5.0)

Identifier: 17.2.9
Parent bin: Protein biosynthesis > aminoacyl-tRNA synthetase activities

Genes assigned to this bin (3):
- MSTRG.11196
- MSTRG.20687
- MSTRG.9374
